A KEGG organism pathway
Organism: Scylla paramamosain (green mud crab) (Eukaryotes > Animals > other Arthropods > Crustaceans)
Projected from a reference pathway through KEGG orthologs, so not all of it need apply to this organism.
Only part of this genome's gene assignments is listed here.

[Reactions]
  L-Asparaginyl-tRNA(Asn) => L-Aspartyl-tRNA(Asn). L-Asparaginyl-tRNA(Asn) + L-Glutamate + Orthophosphate + ADP <=> L-Aspartyl-tRNA(Asn) + L-Glutamine + ATP + H2O (R04212, EC 6.3.5.6). Catalysed by aspartyl-tRNA(Asn)/glutamyl-tRNA(Gln) amidotransferase subunit B: GatB (135101452); aspartyl-tRNA(Asn)/glutamyl-tRNA(Gln) amidotransferase subunit C: GatC (135094245).
  Glutaminyl-tRNA => L-Glutamyl-tRNA(Gln). Glutaminyl-tRNA + L-Glutamate + Orthophosphate + ADP <=> L-Glutamyl-tRNA(Gln) + L-Glutamine + ATP + H2O (R03905, EC 6.3.5.7). Catalysed by aspartyl-tRNA(Asn)/glutamyl-tRNA(Gln) amidotransferase subunit B: GatB; aspartyl-tRNA(Asn)/glutamyl-tRNA(Gln) amidotransferase subunit C: GatC.
  Glycine => Glycyl-tRNA(Gly). ATP + Glycine + tRNA(Gly) <=> AMP + Diphosphate + Glycyl-tRNA(Gly) (R03654, EC 6.1.1.14). Catalysed by glycyl-tRNA synthetase: GlyRS (135110417).
  L-Lysine => L-Lysyl-tRNA. ATP + L-Lysine + tRNA(Lys) <=> AMP + Diphosphate + L-Lysyl-tRNA (R03658, EC 6.1.1.6). Catalysed by lysyl-tRNA synthetase, class II: LysRS (135105938).
  L-Methionyl-tRNA + 10-Formyltetrahydrofolate <=> Tetrahydrofolate + N-Formylmethionyl-tRNA (R03940, EC 2.1.2.9). Catalysed by methionyl-tRNA formyltransferase: 135108299.
  L-Phenylalanine => L-Phenylalanyl-tRNA(Phe). ATP + L-Phenylalanine + tRNA(Phe) <=> AMP + Diphosphate + L-Phenylalanyl-tRNA(Phe) (R03660, EC 6.1.1.20). Catalysed by phenylalanyl-tRNA synthetase alpha chain: PheRS-m (135105988); phenylalanyl-tRNA synthetase beta chain: beta-PheRS (135090027).
  L-Proline => L-Prolyl-tRNA(Pro). ATP + L-Proline + tRNA(Pro) <=> AMP + Diphosphate + L-Prolyl-tRNA(Pro) (R03661, EC 6.1.1.15). Catalysed by prolyl-tRNA synthetase: ProRS-m (135109757); bifunctional glutamyl/prolyl-tRNA synthetase: GluProRS (135116487).
  L-Threonine => L-Threonyl-tRNA(Thr). ATP + L-Threonine + tRNA(Thr) <=> AMP + Diphosphate + L-Threonyl-tRNA(Thr) (R03663, EC 6.1.1.3). Catalysed by threonyl-tRNA synthetase: ThrRS (135104797).
  L-Tryptophan => L-Tryptophanyl-tRNA(Trp). ATP + L-Tryptophan + tRNA(Trp) <=> AMP + Diphosphate + L-Tryptophanyl-tRNA(Trp) (R03664, EC 6.1.1.2). Catalysed by tryptophanyl-tRNA synthetase: TrpRS (135114963).
  L-Valine => L-Valyl-tRNA(Val). ATP + L-Valine + tRNA(Val) <=> AMP + Diphosphate + L-Valyl-tRNA(Val) (R03665, EC 6.1.1.9). Catalysed by valyl-tRNA synthetase: 135091834.
  L-Aspartate => L-Aspartyl-tRNA(Asp). tRNA(Asp) + L-Aspartate + ATP <=> L-Aspartyl-tRNA(Asp) + Diphosphate + AMP (R05577, EC 6.1.1.12). Catalysed by aspartyl-tRNA synthetase: AspRS-m (135102920); aspartyl-tRNA synthetase: AspRS (135114772).
  L-Glutamate => L-Glutamyl-tRNA(Glu). tRNA(Glu) + L-Glutamate + ATP <=> L-Glutamyl-tRNA(Glu) + Diphosphate + AMP (R05578, EC 6.1.1.17). Catalysed by glutamyl-tRNA synthetase: GluRS-m (135111667); bifunctional glutamyl/prolyl-tRNA synthetase: GluProRS.
  L-Seryl-tRNA(Sec) => O-Phosphoseryl-tRNA(Sec). L-Seryl-tRNA(Sec) + ATP <=> O-Phosphoseryl-tRNA(Sec) + ADP (R08223, EC 2.7.1.164). Catalysed by O-phosphoseryl-tRNA(Sec) kinase: Pstk (135113575).
  O-Phosphoseryl-tRNA(Sec) => L-Selenocysteinyl-tRNA(Sec). O-Phosphoseryl-tRNA(Sec) + Selenophosphoric acid + H2O <=> L-Selenocysteinyl-tRNA(Sec) + 2 Orthophosphate (R08224, EC 2.9.1.2). Catalysed by O-phospho-L-seryl-tRNASec:L-selenocysteinyl-tRNA synthase: 135103588.

[Other genes on the map]
  Trnar-ccu (135090377): tRNA-Arg [K14219]
  Trnar-ucu (135098122): tRNA-Arg [K14219]
  Trnar-ucg (135102513): tRNA-Arg [K14219]
  Trnar-acg (135106095): tRNA-Arg [K14219]
  Trnar-ucg (135106103): tRNA-Arg [K14219]
  Trnar-ucu (135107780): tRNA-Arg [K14219]
  Trnar-ccu (135115456): tRNA-Arg [K14219]
  Trnad-guc (135089406): tRNA Asp [K14221]
  Trnad-guc (135091570): tRNA Asp [K14221]
  Trnad-guc (135091574): tRNA Asp [K14221]
  Trnad-guc (135093137): tRNA Asp [K14221]
  Trnad-guc (135094547): tRNA Asp [K14221]
  Trnad-guc (135095152): tRNA Asp [K14221]
  Trnad-guc (135095153): tRNA Asp [K14221]
  Trnad-guc (135096761): tRNA Asp [K14221]
  Trnad-guc (135096763): tRNA Asp [K14221]
  Trnad-guc (135096911): tRNA Asp [K14221]
  Trnad-guc (135096967): tRNA Asp [K14221]
  Trnad-guc (135097005): tRNA Asp [K14221]
  Trnad-guc (135097096): tRNA Asp [K14221]
  Trnad-guc (135097109): tRNA Asp [K14221]
  Trnad-guc (135097185): tRNA Asp [K14221]
  Trnad-guc (135097341): tRNA Asp [K14221]
  Trnad-guc (135098911): tRNA Asp [K14221]
  Trnad-guc (135099252): tRNA Asp [K14221]
  Trnad-guc (135100240): tRNA Asp [K14221]
  Trnad-guc (135100244): tRNA Asp [K14221]
  Trnad-guc (135100254): tRNA Asp [K14221]
  Trnad-guc (135100992): tRNA Asp [K14221]
  Trnad-guc (135101001): tRNA Asp [K14221]
  Trnad-guc (135101002): tRNA Asp [K14221]
  Trnad-guc (135101004): tRNA Asp [K14221]
  Trnad-guc (135101011): tRNA Asp [K14221]
  Trnad-guc (135101711): tRNA Asp [K14221]
  Trnad-guc (135101716): tRNA Asp [K14221]
  Trnan-guu (135101746): tRNA Asp [K14221]
  Trnad-guc (135105343): tRNA Asp [K14221]
  Trnad-guc (135105344): tRNA Asp [K14221]
  Trnad-guc (135105367): tRNA Asp [K14221]
  Trnad-guc (135105376): tRNA Asp [K14221]
  Trnad-guc (135106108): tRNA Asp [K14221]
  Trnad-guc (135106133): tRNA Asp [K14221]
  Trnad-guc (135107175): tRNA Asp [K14221]
  Trnad-guc (135107779): tRNA Asp [K14221]
  Trnad-guc (135107788): tRNA Asp [K14221]
  Trnad-guc (135108934): tRNA Asp [K14221]
  Trnad-guc (135110083): tRNA Asp [K14221]
  Trnad-guc (135111358): tRNA Asp [K14221]
  Trnad-guc (135112487): tRNA Asp [K14221]
  Trnad-guc (135112979): tRNA Asp [K14221]
  Trnad-guc (135113948): tRNA Asp [K14221]
  Trnad-guc (135113973): tRNA Asp [K14221]
  Trnad-guc (135115445): tRNA Asp [K14221]
  Trnad-guc (135115546): tRNA Asp [K14221]
  Trnad-guc (135115551): tRNA Asp [K14221]
  Trnad-guc (135115746): tRNA Asp [K14221]
  Trnad-guc (135116260): tRNA Asp [K14221]
  Trnaq-uug (135089407): tRNA Gln [K14223]
  Trnaq-cug (135091179): tRNA Gln [K14223]
  Trnaq-uug (135093388): tRNA Gln [K14223]
  Trnaq-cug (135093781): tRNA Gln [K14223]
  Trnaq-cug (135093797): tRNA Gln [K14223]
  Trnaq-cug (135093798): tRNA Gln [K14223]
  Trnaq-cug (135094546): tRNA Gln [K14223]
  Trnaq-uug (135100206): tRNA Gln [K14223]
  Trnaq-uug (135100233): tRNA Gln [K14223]
  Trnaq-uug (135101017): tRNA Gln [K14223]
  Trnaq-cug (135101712): tRNA Gln [K14223]
  Trnaq-uug (135102504): tRNA Gln [K14223]
  Trnaq-uug (135102509): tRNA Gln [K14223]
  Trnaq-uug (135103242): tRNA Gln [K14223]
  Trnaq-cug (135103943): tRNA Gln [K14223]
  Trnaq-cug (135103963): tRNA Gln [K14223]
  Trnaq-cug (135104567): tRNA Gln [K14223]
  Trnaq-cug (135104568): tRNA Gln [K14223]
  Trnaq-cug (135104586): tRNA Gln [K14223]
  Trnaq-cug (135104599): tRNA Gln [K14223]
  Trnaq-cug (135104600): tRNA Gln [K14223]
  Trnaq-cug (135105329): tRNA Gln [K14223]
  Trnaq-cug (135105342): tRNA Gln [K14223]
  Trnaq-cug (135109418): tRNA Gln [K14223]
  Trnaq-cug (135109419): tRNA Gln [K14223]
  Trnaq-cug (135109420): tRNA Gln [K14223]
  Trnaq-cug (135109421): tRNA Gln [K14223]
  Trnaq-uug (135109436): tRNA Gln [K14223]
  Trnaq-cug (135109437): tRNA Gln [K14223]
  Trnaq-uug (135109438): tRNA Gln [K14223]
  Trnaq-cug (135109439): tRNA Gln [K14223]
  Trnaq-cug (135109442): tRNA Gln [K14223]
  Trnaq-uug (135110798): tRNA Gln [K14223]
  Trnaq-cug (135110802): tRNA Gln [K14223]
  Trnaq-cug (135111363): tRNA Gln [K14223]
  Trnaq-cug (135112484): tRNA Gln [K14223]
  Trnaq-cug (135112491): tRNA Gln [K14223]
  Trnaq-cug (135112496): tRNA Gln [K14223]
  Trnaq-cug (135112497): tRNA Gln [K14223]
  Trnaq-cug (135112498): tRNA Gln [K14223]
  Trnaq-cug (135112500): tRNA Gln [K14223]
  Trnaq-cug (135113971): tRNA Gln [K14223]
  Trnaq-uug (135113972): tRNA Gln [K14223]
  Trnaq-uug (135115755): tRNA Gln [K14223]
  Trnaq-uug (135115809): tRNA Gln [K14223]
  Trnah-gug (135088830): tRNA His [K14226]
  Trnah-gug (135088846): tRNA His [K14226]
  Trnah-gug (135088852): tRNA His [K14226]
  Trnah-gug (135088857): tRNA His [K14226]
  Trnah-gug (135090376): tRNA His [K14226]
  Trnah-gug (135090393): tRNA His [K14226]
  Trnah-gug (135090740): tRNA His [K14226]
  Trnah-gug (135093799): tRNA His [K14226]
  Trnah-gug (135093801): tRNA His [K14226]
  Trnah-gug (135094541): tRNA His [K14226]
  Trnah-gug (135096985): tRNA His [K14226]
  Trnah-gug (135097999): tRNA His [K14226]
  Trnah-gug (135098193): tRNA His [K14226]
  Trnah-gug (135100223): tRNA His [K14226]
  Trnah-gug (135102486): tRNA His [K14226]
  Trnah-gug (135102517): tRNA His [K14226]
  Trnah-gug (135103239): tRNA His [K14226]
  Trnah-gug (135105345): tRNA His [K14226]
  Trnah-gug (135106127): tRNA His [K14226]
  Trnah-gug (135106670): tRNA His [K14226]
  Trnah-gug (135107772): tRNA His [K14226]
  Trnah-gug (135108230): tRNA His [K14226]
  Trnah-gug (135108935): tRNA His [K14226]
  Trnah-gug (135109434): tRNA His [K14226]
  Trnah-gug (135109444): tRNA His [K14226]
  Trnah-gug (135110085): tRNA His [K14226]
  Trnah-gug (135111356): tRNA His [K14226]
  Trnah-gug (135111919): tRNA His [K14226]
  Trnah-gug (135112486): tRNA His [K14226]
  Trnah-gug (135112501): tRNA His [K14226]
  Trnah-gug (135112963): tRNA His [K14226]
  Trnah-gug (135112964): tRNA His [K14226]
  Trnah-gug (135112967): tRNA His [K14226]
  Trnah-gug (135115501): tRNA His [K14226]
  Trnah-gug (135115626): tRNA His [K14226]
  Trnaw-cca (135089898): tRNA Trp [K14235]
  Trnaw-cca (135091177): tRNA Trp [K14235]
  Trnaw-cca (135093824): tRNA Trp [K14235]
  Trnaw-cca (135097117): tRNA Trp [K14235]
  Trnaw-cca (135097181): tRNA Trp [K14235]
  Trnaw-cca (135100203): tRNA Trp [K14235]
  Trnaw-cca (135100213): tRNA Trp [K14235]
  Trnaw-cca (135100998): tRNA Trp [K14235]
  Trnaw-cca (135103216): tRNA Trp [K14235]
  Trnaw-cca (135104591): tRNA Trp [K14235]
  Trnaw-cca (135104602): tRNA Trp [K14235]
  Trnaw-cca (135105356): tRNA Trp [K14235]
  Trnaw-cca (135106023): tRNA Trp [K14235]
  Trnaw-cca (135106661): tRNA Trp [K14235]
  Trnaw-cca (135108940): tRNA Trp [K14235]
  Trnaw-cca (135110810): tRNA Trp [K14235]
  Trnaw-cca (135111351): tRNA Trp [K14235]
  Trnaw-cca (135112969): tRNA Trp [K14235]
  Trnaw-cca (135112975): tRNA Trp [K14235]
  Trnaw-cca (135113956): tRNA Trp [K14235]
  Trnaw-cca (135113970): tRNA Trp [K14235]
  Trnaw-cca (135114626): tRNA Trp [K14235]
  Trnay-gua (135090382): tRNA Tyr [K14236]
  Trnay-gua (135090383): tRNA Tyr [K14236]
  Trnay-gua (135093377): tRNA Tyr [K14236]
  Trnay-gua (135093385): tRNA Tyr [K14236]
  Trnay-gua (135093782): tRNA Tyr [K14236]
  Trnay-gua (135093783): tRNA Tyr [K14236]
  Trnay-gua (135093800): tRNA Tyr [K14236]
  Trnay-gua (135093803): tRNA Tyr [K14236]
  Trnay-gua (135093807): tRNA Tyr [K14236]
  Trnay-gua (135093811): tRNA Tyr [K14236]
  Trnay-gua (135093813): tRNA Tyr [K14236]
  Trnay-gua (135093814): tRNA Tyr [K14236]
  Trnay-gua (135093815): tRNA Tyr [K14236]
  Trnay-gua (135093817): tRNA Tyr [K14236]
  Trnay-gua (135093818): tRNA Tyr [K14236]
  Trnay-gua (135093819): tRNA Tyr [K14236]
  Trnay-gua (135093820): tRNA Tyr [K14236]
  Trnay-gua (135093821): tRNA Tyr [K14236]
  Trnay-gua (135093822): tRNA Tyr [K14236]
  Trnay-gua (135093823): tRNA Tyr [K14236]
  Trnay-gua (135097004): tRNA Tyr [K14236]
  Trnay-gua (135097060): tRNA Tyr [K14236]
  Trnay-gua (135103191): tRNA Tyr [K14236]
  Trnay-gua (135107170): tRNA Tyr [K14236]
  Trnay-gua (135107775): tRNA Tyr [K14236]
  Trnay-gua (135108245): tRNA Tyr [K14236]
  Trnay-gua (135111359): tRNA Tyr [K14236]
  Trnay-gua (135113473): tRNA Tyr [K14236]
  Trnay-gua (135113949): tRNA Tyr [K14236]
  Trnay-gua (135115714): tRNA Tyr [K14236]
  Trnastop-uca (135096580): tRNA Sec [K14238]
  Trnastop-uca (135108231): tRNA Sec [K14238]

This pathway is Aminoacyl-tRNA biosynthesis - Scylla paramamosain (green mud crab).
KEGG pathway sprm00970
Class: Genetic Information Processing > Translation
